MapMan bin: Cellular respiration > oxidative phosphorylation > NADH dehydrogenase complex > non-core modules > component NduFS6
Species: Helianthus annuus
Database: MapMan bin assignment (PLAZA 5.0)
Identifier: 2.4.1.4.5
Parent bin: Cellular respiration > oxidative phosphorylation > NADH dehydrogenase complex > non-core modules

Genes assigned to this bin (1):
- HanXRQChr03g0088421
